L-histidine degradation into L-glutamate in Ciceribacter ferrooxidans

Class: Amino-acid degradation. Proteins placed by automatic annotation (unreviewed entries).

Sub-pathway: N-formimidoyl-L-glutamate from L-histidine
Step 1 of 3: histidine ammonia-lyase (EC 4.3.1.3). Genes: hutH (EUU22_10725, A0A4Q2TAU0)
  L-histidine = trans-urocanate + NH4(+) [RHEA:21232]
Step 2 of 3: urocanate hydratase (EC 4.2.1.49). Genes: hutU (EUU22_10715, A0A4V1RQT6)
  4-imidazolone-5-propanoate = trans-urocanate + H2O [RHEA:13101]
Step 3 of 3: imidazolonepropionase (EC 3.5.2.7). Genes: hutI (EUU22_10730, A0A4Q2T9T1)
  4-imidazolone-5-propanoate + H2O = N-formimidoyl-L-glutamate [RHEA:23660]
